Terpenoid backbone biosynthesis in Rhizobium giardinii bv giardinii H152
Subsystem of AGORA2 Rhizobium giardinii bv giardinii H152, a genome-scale metabolic model of Rhizobium giardinii bv giardinii H152, version 2.01. It holds 17 reactions and 8 genes.

- Glyceraldehyde 3-phosphate + H+ + Pyruvate => CO2 + 1-deoxy-D-xylulose 5-phosphate in the cytosol. 1-deoxy-D-xylulose 5-phosphate synthase (EC 4.1.3.37), encoded by A3AY_RS0133920.
- 1-deoxy-D-xylulose 5-phosphate + H+ + NADPH <=> 2-C-methyl-D-erythritol 4-phosphate + NADP+ in the cytosol. 1-deoxy-D-xylulose reductoisomerase, reversible (EC 1.1.1.267), encoded by A3AY_RS0123960.
- 2-C-methyl-D-erythritol 4-phosphate + CTP + H+ => 4-(cytidine 5-diphospho)-2-C-methyl-D-erythritol + Diphosphate in the cytosol. 2-C-methyl-D-erythritol 4-phosphate cytidylyltransferase (EC 2.7.7.60), encoded by A3AY_RS0107980.
- 4-(cytidine 5-diphospho)-2-C-methyl-D-erythritol + ATP => 2-phospho-4-(cytidine 5-diphospho)-2-C-methyl-D-erythritol + ADP + H+ in the cytosol. 4-(cytidine 5-diphospho)-2-C-methyl-D-erythritol kinase (EC 2.7.1.148), encoded by A3AY_RS0133655.
- 2-phospho-4-(cytidine 5-diphospho)-2-C-methyl-D-erythritol => 2-C-methyl-D-erythritol 2,4-cyclodiphosphate + CMP in the cytosol. 2-C-methyl-D-erythritol 2,4-cyclodiphosphate synthase (EC 4.6.1.12), encoded by A3AY_RS0107980.
- 2-C-methyl-D-erythritol 2,4-cyclodiphosphate + NADH => 1-hydroxy-2-methyl-2-(E)-butenyl 4-diphosphate + H2O + NAD+ in the cytosol. 2C-methyl-D-erythritol 2,4 cyclodiphosphate dehydratase (EC 1.17.7.1), encoded by A3AY_RS0125075.
- 1-hydroxy-2-methyl-2-(E)-butenyl 4-diphosphate + H+ + NADH => Dimethylallyl diphosphate + H2O + NAD+ in the cytosol. 1-hydroxy-2-methyl-2-(E)-butenyl 4-diphosphate reductase (dmpp) (EC 1.17.1.2), encoded by A3AY_RS0134075.
- 1-hydroxy-2-methyl-2-(E)-butenyl 4-diphosphate + H+ + NADPH <=> Dimethylallyl diphosphate + H2O + NADP+ in the cytosol. 4-hydroxy-3-methylbut-2-enyl diphosphate reductase (NADP), reversible (EC 1.17.1.2), encoded by A3AY_RS0134075.
- 1-hydroxy-2-methyl-2-(E)-butenyl 4-diphosphate + H+ + NADH => H2O + Isopentenyl diphosphate + NAD+ in the cytosol. 1-hydroxy-2-methyl-2-(E)-butenyl 4-diphosphate reductase (ipdp) (EC 1.17.1.2), encoded by A3AY_RS0134075.
- all-trans-Heptaprenyl diphosphate + Isopentenyl diphosphate => all-trans-Octaprenyl diphosphate + Diphosphate in the cytosol. all-trans-Heptaprenyltransferase (EC 2.5.1.90), no gene assigned.
- all-trans-Hexaprenyl diphosphate + Isopentenyl diphosphate => all-trans-Heptaprenyl diphosphate + Diphosphate in the cytosol. trans-hexaprenyltranstransferase (EC 2.5.1.30), no gene assigned.
- Farnesyl diphosphate + 3 Isopentenyl diphosphate => all-trans-Hexaprenyl diphosphate + 3 Diphosphate in the cytosol. Hexaprenyl-pyrophosphate-synthase (EC 2.5.1.83), no gene assigned.
- 1-hydroxy-2-methyl-2-(E)-butenyl 4-diphosphate + H+ + NADPH => H2O + Isopentenyl diphosphate + NADP+ in the cytosol. isopentenyl-diphosphateNAD(P)+ oxidoreductase (EC 1.17.1.2), encoded by A3AY_RS0134075.
- 2 2-trans,6-trans,10-trans-geranylgeranyl diphosphate(3-) <=> Prephytoene diphosphate + Diphosphate in the cytosol. geranylgeranyltransferase (EC 2.5.1.32), encoded by A3AY_RS0108470.
- Prephytoene diphosphate <=> Phytoene + Diphosphate in the cytosol. geranylgeranyltransferase (EC 2.5.1.32), encoded by A3AY_RS0108470.
- Prephytoene diphosphate <=> 15-cis-Phytoene + Diphosphate in the cytosol. geranylgeranyltransferase (EC 2.5.1.32), encoded by A3AY_RS0108470.
- 4-hydroxybenzoate + all-trans-Nonaprenyl diphosphate; solanesyl diphosphate <=> Nonaprenyl-4-hydroxybenzoate + Diphosphate in the cytosol. solanesyl-diphosphate:4-hydroxybenzoate nonaprenyltransferase, encoded by A3AY_RS0133805.